5-phospho-alpha-D-ribose 1-diphosphate biosynthesis in Sedimentibacter saalensis

Class: Metabolic intermediate biosynthesis. Proteins placed by automatic annotation (unreviewed entries).

Member: phosphopentomutase (EC 5.4.2.7). Genes: deoB (LY60_00724, A0A562JGR2)
  alpha-D-ribose 1-phosphate = D-ribose 5-phosphate [RHEA:18793]
  2-deoxy-alpha-D-ribose 1-phosphate = 2-deoxy-D-ribose 5-phosphate [RHEA:27658]
